# RNA processing > pre-mRNA splicing > U2-type-intron-specific major spliceosome > U2 small nuclear ribonucleoprotein particle (snRNP) > splicing factor 3A complex > component SF3A2

Organism: Trochodendron aralioides
Source: MapMan bin assignment (PLAZA 5.0)

Genes assigned to this bin (3):
- TAR633G1835
- TAR369G0565
- TAR636G1083

Identifier: 16.2.1.2.3.2
Parent bin: RNA processing > pre-mRNA splicing > U2-type-intron-specific major spliceosome > U2 small nuclear ribonucleoprotein particle (snRNP) > splicing factor 3A complex
